MAP7D2: predicted functional interactions
Reactome functional interaction network. Organism: Homo sapiens.

- MAP7D2 has a predicted functional interaction (classifier score) with CAMSAP2 (0.91).